Organism: Homo sapiens
Evidence: text mining, prediction, high-throughput screens or automatic expansion of pathway diagrams; not curated as such by hand

Text-mined or predicted regulation:
- Transcription factors without a cited paper, each regulates transcription of [this gene product]: BRCA1, MAX, MYC, RAD21, TAF1, TBP [ENCODE-proximal]; CEBPA, E2F4, FOXP1, GATA2, HNF4A, STAT1, TFAP2C [PAZAR, DoRothEA confidence D]; CTCF, ETS1 [ENCODE-proximal, PAZAR, DoRothEA confidence D]; DNMT1 [IntAct, DoRothEA confidence D]; E2F1, MYB [RegNetwork, TRED, DoRothEA confidence D]; ZBTB33 [ENCODE-proximal, ReMap, DoRothEA confidence D]; ZNF263 [ARACNe-GTEx, PAZAR, DoRothEA confidence D]

Target: RPL10A
Identifier: P62906
Protein name: Large ribosomal subunit protein uL1